L-tyrosine biosynthesis in Ruminobacter amylophilus

Class: Amino-acid biosynthesis. Proteins placed by automatic annotation (unreviewed entries).

Other members. Genes: SAMN02910344_00061 (A0A662ZDX1)
